Pathway: Peptidoglycan biosynthesis - Seohaeicola saemankumensis ac14
KEGG pathway ssak00550
Organism: Seohaeicola saemankumensis ac14
The steps and any description are KEGG's general ones. This genome's genes are matched to them by orthology.
Only part of this genome's gene assignments is listed here.
Class: Metabolism > Glycan biosynthesis and metabolism

[Reactions]
* UDP-N-acetyl-alpha-D-glucosamine => UDP-N-acetyl-3-(1-carboxyvinyl)-D-glucosamine. Phosphoenolpyruvate + UDP-N-acetyl-alpha-D-glucosamine <=> UDP-N-acetyl-3-(1-carboxyvinyl)-D-glucosamine + Orthophosphate (R00660, EC 2.5.1.7). Catalysed by UDP-N-acetylglucosamine 1-carboxyvinyltransferase: murA (ABWH93_18110).
* UDPMurNAc(oyl-L-Ala-D-gamma-Glu-L-Lys-D-Ala-D-Ala) + di-trans,poly-cis-Undecaprenyl phosphate => MurAc(oyl-L-Ala-D-gamma-Glu-L-Lys-D-Ala-D-Ala)-diphospho-undecaprenol. UDPMurNAc(oyl-L-Ala-D-gamma-Glu-L-Lys-D-Ala-D-Ala) + di-trans,poly-cis-Undecaprenyl phosphate <=> UMP + MurAc(oyl-L-Ala-D-gamma-Glu-L-Lys-D-Ala-D-Ala)-diphospho-undecaprenol (R05629, EC 2.7.8.13). Catalysed by phospho-N-acetylmuramoyl-pentapeptide-transferase: mraY (ABWH93_03275).
* UDP-N-acetylmuramoyl-L-alanyl-D-glutamyl-6-carboxy-L-lysyl-D-alanyl-D-alanine + di-trans,poly-cis-Undecaprenyl phosphate => Undecaprenyl-diphospho-N-acetylmuramoyl-L-alanyl-D-glutamyl-meso-2,6-diaminopimeloyl-D-alanyl-D-alanine. UDP-N-acetylmuramoyl-L-alanyl-D-glutamyl-6-carboxy-L-lysyl-D-alanyl-D-alanine + di-trans,poly-cis-Undecaprenyl phosphate <=> UMP + Undecaprenyl-diphospho-N-acetylmuramoyl-L-alanyl-D-glutamyl-meso-2,6-diaminopimeloyl-D-alanyl-D-alanine (R05630, EC 2.7.8.13). Catalysed by phospho-N-acetylmuramoyl-pentapeptide-transferase: mraY.

[Other genes on the map]
* rodA (ABWH93_16200): peptidoglycan glycosyltransferase [K05837; EC 2.4.99.28]
